Carbon fixation pathways in prokaryotes - Spongiibacter taiwanensis
KEGG pathway staw00720
Organism: Spongiibacter taiwanensis (Prokaryotes > Bacteria > other Gammaproteobacteria > Spongiibacter)
The steps and any description are KEGG's general ones. This genome's genes are matched to them by orthology.
Class: Metabolism > Energy metabolism

Carbon fixation is an important pathway for autotrophs living in various environments. Plants and cyanobacteria fix CO2 as organic compounds using solar energy mainly by the reductive pentose phosphate cycle (also called Calvin cycle, Calvin-Benson cycle, or Calvin-Benson-Bassham cycle). There are, at least, five additional carbon fixation pathways known to exist in autotrophic bacteria and archaea, which differ in reducing compounds, energy source, and oxygen sensitivity of enzymes. (i) The reductive citric acid cycle (Arnon-Buchanan cycle) is found in microaerophiles and anaerobes, such as green sulfur bacteria. In one complete turn of this cycle, four molecules of CO2 are fixed by the enzymes that are sensitive to oxygen, resulting in the production of one molecule of oxaloacetate, which is itself an intermediate of the cycle. (ii) The reductive acetyl-CoA pathway (Wood-Ljungdahl pathway) is found in strictly anaerobic bacteria and archaea (Proteobacteria, Planctomycetes, Spirochaetes, and Euryarchaeota), some of which are methane-forming. A bifunctional enzyme, carbon monoxide dehydrogenase/acetyl-CoA synthase, catalyzes the reactions from CO2 to CO and from CO2 to a methyl group, and then to generate acetyl-CoA. (iii) The 3-hydroxypropionate bicycle is found in some green non-sulphur bacteria of the family Chloroflexaceae. In one complete turn of this bicycle, three molecules of bicarbonate are converted into one molecule of pyruvate. In addition, this bicycle provides the secondary benefit of useful intermediates for biosynthesis: acetyl-CoA, glyoxylate, and succinyl-CoA. (iv) The hydroxypropionate-hydroxybutyrate cycle is found in aerobic Crenarchaeota, Acidianus, Metallosphaera, and Sulfolobales. Some of the intermediates and the carboxylation reactions are the same as in the 3-hydroxypropionate bicycle. One complete turn of this cycle generates two molecules of acetyl-CoA, one of which is reutilized in the the cycle and the other is removed for cell material biosynthesis. (v) The dicarboxylate-hydroxybutyrate cycle was named after its intermediates: succinate (a kind of dicarboxylate) and hydroxybutyrate. This cycle has been found only in Ignicoccus hospitals, a strictly anaerobic hyperthermophilic archaea. Recent genome study suggests that this cycle may exist in Desulfurococcales (to which Ignicoccus belongs) and Thermoproteales (a taxon close to the origin of archaea). The first half of the cycle, from acetyl-CoA to succinate-CoA, corresponds to the reductive citric acid cycle and the latter half of the cycle, from succinate-CoA to two molecules of acetyl-CoA, corresponds to the hydroxypropionate-hydroxybutyrate cycle.

[Reductive citrate cycle (Arnon-Buchanan cycle) (module M00173, partly present)]
1. Acetyl-CoA => Pyruvate. 2 Reduced ferredoxin + Acetyl-CoA + CO2 + 2 H+ <=> 2 Oxidized ferredoxin + Pyruvate + CoA (R01196, EC 1.2.7.11). Catalysed by 2-oxoglutarate/2-oxoacid ferredoxin oxidoreductase subunit alpha: NCG89_14465; 2-oxoglutarate/2-oxoacid ferredoxin oxidoreductase subunit beta: NCG89_14470.
2. Pyruvate => Phosphoenolpyruvate. ATP + Pyruvate + H2O <=> AMP + Phosphoenolpyruvate + Orthophosphate (R00199, EC 2.7.9.2). Catalysed by pyruvate, water dikinase: ppsA (NCG89_01430).
3. Phosphoenolpyruvate => Oxaloacetate. Reaction R00345. No gene is listed for this step.
Alternative to steps 2-3: Pyruvate => Oxaloacetate. ATP + Pyruvate + HCO3- <=> ADP + Orthophosphate + Oxaloacetate (R00344, EC 6.4.1.1). Catalysed by pyruvate carboxylase subunit A: NCG89_02750; pyruvate carboxylase subunit B: oadA (NCG89_02745).
4. Oxaloacetate => (S)-Malate. (S)-Malate + NAD+ <=> Oxaloacetate + NADH + H+ (R00342, EC 1.1.1.37). Catalysed by malate dehydrogenase: NCG89_16665.
5. (S)-Malate <=> Fumarate. (S)-Malate <=> Fumarate + H2O (R01082, EC 4.2.1.2). Catalysed by fumarate hydratase, class I: NCG89_05380; fumarate hydratase, class II: NCG89_16610.
6. Fumarate <=> Succinate. Quinone + Succinate <=> Hydroquinone + Fumarate (R02164, EC 1.3.5.1). Catalysed by succinate dehydrogenase flavoprotein subunit: sdhA (NCG89_00420); succinate dehydrogenase iron-sulfur subunit: NCG89_00425; succinate dehydrogenase cytochrome b subunit: sdhC (NCG89_00410); succinate dehydrogenase membrane anchor subunit: sdhD (NCG89_00415).
7. Succinate => Succinyl-CoA. ATP + Succinate + CoA <=> ADP + Orthophosphate + Succinyl-CoA (R00405, EC 6.2.1.5). Catalysed by succinyl-CoA synthetase alpha subunit: sucD (NCG89_00450); succinyl-CoA synthetase beta subunit: sucC (NCG89_00445).
8. Succinyl-CoA => 2-Oxoglutarate. 2 Reduced ferredoxin + Succinyl-CoA + CO2 + 2 H+ <=> 2 Oxidized ferredoxin + 2-Oxoglutarate + CoA (R01197, EC 1.2.7.11, 1.2.7.3). Catalysed by 2-oxoglutarate/2-oxoacid ferredoxin oxidoreductase subunit alpha: NCG89_14465; 2-oxoglutarate/2-oxoacid ferredoxin oxidoreductase subunit beta: NCG89_14470.
9. 2-Oxoglutarate => Isocitrate. Isocitrate + NADP+ <=> 2-Oxoglutarate + CO2 + NADPH + H+ (R00267, EC 1.1.1.42). Catalysed by isocitrate dehydrogenase: icd (NCG89_01375).
10. Isocitrate => cis-Aconitate. Isocitrate <=> cis-Aconitate + H2O (R01900, EC 4.2.1.3). Catalysed by aconitate hydratase 2 / 2-methylisocitrate dehydratase: acnB (NCG89_00120); aconitate hydratase A / 2-methylisocitrate dehydratase: acnA (NCG89_15035).
11. cis-Aconitate => Citrate. Citrate <=> cis-Aconitate + H2O (R01325, EC 4.2.1.3). Catalysed by aconitate hydratase 2 / 2-methylisocitrate dehydratase: acnB; aconitate hydratase A / 2-methylisocitrate dehydratase: acnA.
12. Citrate => (3S)-Citryl-CoA. Reaction R01322. No gene is listed for this step.
13. (3S)-Citryl-CoA => Oxaloacetate + Acetyl-CoA. Reaction R00354. No gene is listed for this step.

[Further reactions]
Acetyl-CoA => Malonyl-CoA. ATP + Acetyl-CoA + HCO3- <=> ADP + Orthophosphate + Malonyl-CoA (R00742, EC 6.4.1.2). Catalysed by acetyl-CoA carboxylase, biotin carboxylase subunit: accC (NCG89_05125); acetyl-CoA carboxylase carboxyl transferase subunit alpha: NCG89_15815; acetyl-CoA carboxylase carboxyl transferase subunit beta: accD (NCG89_00040); acetyl-CoA carboxylase biotin carboxyl carrier protein: accB (NCG89_05120).
(S)-Methylmalonyl-CoA => (R)-Methylmalonyl-CoA. (R)-Methylmalonyl-CoA <=> (S)-Methylmalonyl-CoA (R02765, EC 5.1.99.1). Catalysed by methylmalonyl-CoA/ethylmalonyl-CoA epimerase: mce (NCG89_01460).
(R)-Methylmalonyl-CoA <=> Succinyl-CoA (R00833, EC 5.4.99.2). Catalysed by methylmalonyl-CoA mutase: scpA (NCG89_01455).
2-Methylfumaryl-CoA <=> 3-Methylfumaryl-CoA (R09283, EC 5.4.1.3). Catalysed by 2-methylfumaryl-CoA isomerase: NCG89_13785.
3-Methylfumaryl-CoA => (3S)-Citramalyl-CoA. 3-Methylfumaryl-CoA + H2O <=> (3S)-Citramalyl-CoA (R09282, EC 4.2.1.153). Catalysed by 3-methylfumaryl-CoA hydratase: NCG89_13770.
Acetoacetyl-CoA => Acetyl-CoA. 2 Acetyl-CoA <=> CoA + Acetoacetyl-CoA (R00238, EC 2.3.1.9). Catalysed by acetyl-CoA C-acetyltransferase: NCG89_03365, NCG89_04425, NCG89_04500, NCG89_06180, NCG89_13750, NCG89_13915, NCG89_14340.
10-Formyltetrahydrofolate => 5,10-Methenyltetrahydrofolate. 5,10-Methenyltetrahydrofolate + H2O <=> 10-Formyltetrahydrofolate + H+ (R01655, EC 3.5.4.9). Catalysed by methylenetetrahydrofolate dehydrogenase (NADP+) / methenyltetrahydrofolate cyclohydrolase: folD (NCG89_00190).
5,10-Methenyltetrahydrofolate => 5,10-Methylenetetrahydrofolate. 5,10-Methylenetetrahydrofolate + NADP+ <=> 5,10-Methenyltetrahydrofolate + NADPH (R01220, EC 1.5.1.5). Catalysed by methylenetetrahydrofolate dehydrogenase (NADP+) / methenyltetrahydrofolate cyclohydrolase: folD.
5,10-Methylenetetrahydrofolate => 5-Methyltetrahydrofolate. 5-Methyltetrahydrofolate + NAD+ <=> 5,10-Methylenetetrahydrofolate + NADH + H+ (R07168, EC 1.5.1.54). Catalysed by methylenetetrahydrofolate reductase (NADH): metF (NCG89_11080).
Acetyl-CoA <=> Acetyl phosphate. Acetyl-CoA + Orthophosphate <=> CoA + Acetyl phosphate (R00230, EC 2.3.1.8). Catalysed by phosphate acetyltransferase: pta (NCG89_07275).
Acetate => Acetyl-CoA. ATP + Acetate + CoA <=> AMP + Diphosphate + Acetyl-CoA (R00235, EC 6.2.1.1). Catalysed by acetyl-CoA synthetase: acs (NCG89_07880).

[Compounds on the reference map, across all species]
CO2; Pyruvate; Acetyl-CoA; 2-Oxoglutarate; Acetate; Oxaloacetate; Succinate; Glyoxylate; Formate; Phosphoenolpyruvate; Malonyl-CoA; Succinyl-CoA; Propanoyl-CoA; Tetrahydrofolate; Fumarate; 5,10-Methylenetetrahydrofolate; (S)-Malate; Citrate; 3-Oxopropanoate; Acetyl phosphate; Succinate semialdehyde; 10-Formyltetrahydrofolate; CO; HCO3-; Isocitrate; Acetoacetyl-CoA; cis-Aconitate; 5-Methyltetrahydrofolate; 5,10-Methenyltetrahydrofolate; (3S)-Citryl-CoA; (S)-Methylmalonyl-CoA; Crotonoyl-CoA; Propenoyl-CoA; 4-Hydroxybutanoic acid; (3S)-Citramalyl-CoA; 3-Hydroxypropanoate; (S)-3-Hydroxybutanoyl-CoA; (R)-Methylmalonyl-CoA; L-Malyl-CoA; 3-Hydroxypropionyl-CoA; L-erythro-3-Methylmalyl-CoA; 2-Methylfumaryl-CoA; 4-Hydroxybutyryl-CoA; 3-Methylfumaryl-CoA

[Related pathways]
Carbon fixation by Calvin cycle
